Organism: Histidinibacterium aquaticum. Proteins placed by automatic annotation (unreviewed entries).

Member: glycine hydroxymethyltransferase (EC 2.1.2.1); D-alanine 2-hydroxymethyltransferase (EC 2.1.2.7). Genes: glyA (F3S47_12605, A0A5J5GLG7)
  (6R)-5,10-methylene-5,6,7,8-tetrahydrofolate + glycine + H2O = (6S)-5,6,7,8-tetrahydrofolate + L-serine [RHEA:15481]
  (6R)-5,10-methylene-5,6,7,8-tetrahydrofolate + D-alanine + H2O = 2-methylserine + (6S)-5,6,7,8-tetrahydrofolate [RHEA:10064]
Member: methylenetetrahydrofolate reductase (NADH) (EC 1.5.1.54); methylenetetrahydrofolate reductase [NAD(P)H] (EC 1.5.1.20). Genes: metF (F3S47_11290, A0A5J5GKL4)
  (6S)-5-methyl-5,6,7,8-tetrahydrofolate + NAD(+) = (6R)-5,10-methylene-5,6,7,8-tetrahydrofolate + NADH + H(+) [RHEA:19821]
Member: formate--tetrahydrofolate ligase (EC 6.3.4.3). Genes: fhs (F3S47_03245, A0A5J5GPL5)
  (6S)-5,6,7,8-tetrahydrofolate + formate + ATP = (6R)-10-formyltetrahydrofolate + ADP + phosphate [RHEA:20221]
Member: methenyltetrahydrofolate cyclohydrolase (EC 3.5.4.9); methylenetetrahydrofolate dehydrogenase (NADP(+)) (EC 1.5.1.5). Genes: folD (F3S47_03240, A0A5J5GRS0)
  (6R)-5,10-methenyltetrahydrofolate + H2O = (6R)-10-formyltetrahydrofolate + H(+) [RHEA:23700]
  (6R)-5,10-methylene-5,6,7,8-tetrahydrofolate + NADP(+) = (6R)-5,10-methenyltetrahydrofolate + NADPH [RHEA:22812]

Pathway: tetrahydrofolate interconversion (one-carbon metabolism) in Histidinibacterium aquaticum.
